Protein ubiquitination in Mustela putorius furo

Class: Protein modification. Proteins placed by automatic annotation (unreviewed entries).

Member: non-specific serine/threonine protein kinase (EC 2.7.11.1). Genes: G9KX97
  L-seryl-[protein] + ATP = O-phospho-L-seryl-[protein] + ADP + H(+) [RHEA:17989]
  L-threonyl-[protein] + ATP = O-phospho-L-threonyl-[protein] + ADP + H(+) [RHEA:46608]
Member: small monomeric GTPase (EC 3.6.5.2). Genes: G9KJU3
  GTP + H2O = GDP + phosphate + H(+) [RHEA:19669]
Other members. Genes: SOCS3 (D7F044), SOCS1 (D7F0A5), G9K425, G9K426, G9K427, G9K428, G9K429, G9K433, G9K678, G9K6X3, G9K6Y7, G9K7H8, G9K7H9, G9K7I4, G9K7I5, G9K7I8, G9K7I9, G9K7J9, G9KAL4, G9KAL8, G9KAL9, G9KAR8, G9KC37, G9KD08, G9KD41, G9KF70, G9KIP7, G9KJU2, G9KJX6, G9KL78, G9KLC7, G9KLD4, G9KLE1, G9KLE8, G9KLF2, G9KLF5, G9KLF6, G9KLF7, G9KLF8, G9KLG2, G9KLG6, G9KLH0, G9KLH1, G9KLJ6, G9KLJ7, G9KLJ8, G9KLK2, G9KNN5, G9KNU8, G9KQA6, G9KQA8, G9KQK5, G9KQK6, G9KQK8, G9KQK9, G9KR11, G9KR12, G9KS71, G9KUW4, G9KV75, G9KW54, G9KW59, G9KW61, G9KW62, G9KWA8, G9KWB0, G9KWC7, G9KWC8, G9KWC9, G9KWD0, G9KWD1, G9KWD2, G9KWD3, G9KWD4, G9KWD5, G9KWD6, G9KWD8, G9KWJ3, G9KWK5, G9KY55, G9KZQ6, G9L0Q8, G9L4H0, G9L4H1, M1ECB9, M1ECC1, M1ECC5, M1EDD4, M1EE41, M1EEF4, M1EFB5, M1EFB9, M1EG36, M1EH62, M1EHC4, M1EHC8, M1EHQ9, M1EHR4, M1EHU6, M1EI42, M1EIK2, M1EJ77, M1EJM1, M1EJR1, M1EL79, M1ELM6, M1ELN1, M1ELR3, M1ELX0, M1EM86, M1EN53, M1ENC2, M1ENZ9, M1EP60, M1EPF6, M1EPU1, M1EQQ4, M1ERC2, M1ERD2, M1ERI9, M1ESR7, M1ESS1, KLHL15 (M3XM03), ASB1 (M3XM22), DTX4 (M3XMN6), ASB8 (M3XMZ2), LTN1 (M3XPM4), RNF41 (M3XQD5), ASB4 (M3XR45), SIAH3 (M3XR94), UBA6 (M3XRB9), FBXL5 (M3XSR2), NEDD4 (M3XSY4), RING1 (M3XT55), UBE3A (M3XTJ3), ASB9 (M3XU51), ASB11 (M3XU56), FBXO25 (M3XV76), SIAH1 (M3XV99), PELI3 (M3XVC0), ASB2 (M3XWA3), MKRN1 (M3XWH2), KLHL22 (M3XXA2), RNF168 (M3XXR6), ANAPC16 (M3XY98), KLHL20 (M3Y007), UHRF1 (M3Y1N4), TULP4 (M3Y1Q1), HECTD1 (M3Y1S6), CBL (M3Y236), MIB1 (M3Y2K6), CUL2 (M3Y3K7), CUL5 (M3Y3U6), PELI1 (M3Y3W6), LOC101678627 (M3Y4I2), CBLC (M3Y4K3), ASB15 (M3Y5Z0), RNF20 (M3Y6D5), RNF138 (M3Y6H5), SOCS2 (M3Y7T0), SH3RF1 (M3Y8B8), ASB10 (M3YBM2), KLHL36 (M3YBN8), ASB16 (M3YDL4), CBLB (M3YEQ6), KLHL3 (M3YES3), UBR1 (M3YF17), DZIP3 (M3YF32), ASB3 (M3YH49), ASB7 (M3YHL4), TRAF6 (M3YK34), RNF2 (M3YKA4), RNF40 (M3YKR7), ASB5 (M3YKY9), SYVN1 (M3YLB4), SPSB4 (M3YLK9), ASB6 (M3YNB1), UBA1 (M3YNY7), UBR2 (M3YPI7), UBA7 (M3YPL6), ZNRF3 (M3YQ09), WSB1 (M3YSK4), PRPF19 (M3YSL5), ANAPC2 (M3YUI4), RNF43 (M3YV54), LOC101681201 (M3YVB9), SPSB3 (M3YVX7), MARCHF4 (M3YYH2), SMURF1 (M3YYP1), SOCS6 (M3YYV1), M3YZ31, ANAPC4 (M3YZ61), SPSB2 (M3YZA7), CRBN (M3Z001), RAD18 (M3Z044), RNF114 (M3Z1I5), NEURL2 (M3Z1N9), RBCK1 (M3Z2K2), CBLL1 (M3Z3G8), RNF182 (M3Z421), SKP1 (M3Z4W8), KLHL25 (M3Z5Q4), SOCS4 (M3Z7E3), KCTD21 (M3Z7Y9), SOCS5 (M3Z883), RNF146 (A0A8U0MFL5), UHRF2 (A0A8U0RJ87), RNF125 (A0A8U0SR09)
